Purine metabolism in Faecalimonas umbilicata (metagenomic species pangenome msp_0111)
Subsystem of Gut microbiome atlas model msp_0111, a genome-scale metabolic model of Faecalimonas umbilicata (metagenomic species pangenome msp_0111). It holds 70 reactions.
The model file names no subsystems; reactions are grouped by the subsystem or pathway that their identifiers have in BiGG, VMH, KEGG or MetaCyc, so a group may be only a fragment of its pathway.

reaction | equation | compartment | EC | gene rule | PMID
rxn00062: ATP phosphohydrolase (protein-secreting) | H2O + ATP -> ADP + Phosphate + H+ | cytosol | 3.6.1.3, 3.6.1.5, 3.6.1.8, 3.6.1.15, 3.6.3.1, 3.6.3.2, 3.6.3.3, 3.6.3.4, 3.6.3.5, 3.6.3.6, 3.6.3.7, 3.6.3.8, 3.6.3.9, 3.6.3.10, 3.6.3.11, 3.6.3.12, 3.6.3.14, 3.6.3.15, 3.6.3.16, 3.6.3.17, 3.6.3.18, 3.6.3.19, 3.6.3.20, 3.6.3.21, 3.6.3.22, 3.6.3.23, 3.6.3.24, 3.6.3.25, 3.6.3.26, 3.6.3.27, 3.6.3.28, 3.6.3.29, 3.6.3.30, 3.6.3.31, 3.6.3.32, 3.6.3.33, 3.6.3.34, 3.6.3.35, 3.6.3.36, 3.6.3.37, 3.6.3.38, 3.6.3.39, 3.6.3.40, 3.6.3.41, 3.6.3.42, 3.6.3.43, 3.6.3.44, 3.6.3.46, 3.6.3.47, 3.6.3.48, 3.6.3.49, 3.6.3.50, 3.6.3.51, 3.6.3.52, 3.6.3.53, 3.6.4.1, 3.6.4.2, 3.6.4.3, 3.6.4.4, 3.6.4.5, 3.6.4.6, 3.6.4.7, 3.6.4.8, 3.6.4.9, 3.6.4.10, 3.6.4.11, 3.6.1.- | - | -
rxn00065: ATP pyrophosphate-lyase (cyclizing) | ATP -> PPi + cAMP | cytosol | 4.6.1.1 | - | -
rxn00097: ATP:AMP phosphotransferase | ATP + AMP <-> 2 ADP | cytosol | 2.7.4.3 | - | -
rxn00131: AMP phosphoribohydrolase | H2O + AMP <-> ribose-5-phosphate + Adenine | cytosol | 3.2.2.4 | - | -
rxn00139: AMP:pyrophosphate phosphoribosyltransferase | PRPP + Adenine -> PPi + AMP | cytosol | 2.4.2.7, 2.4.2.8 | - | -
rxn00926: Adenine aminohydrolase | H2O + H+ + Adenine -> NH3 + HYXN | cytosol | 3.5.4.2 | - | -
rxn00836: IMP:pyrophosphate phosphoribosyltransferase | PRPP + HYXN -> PPi + IMP | cytosol | 2.4.2.8 | - | -
rxn00831: Inosine 5'-monophosphate phosphohydrolase | H2O + IMP -> Phosphate + H+ + Inosine | cytosol | 3.1.3.5, 3.1.3.5 | - | -
rxn01299: Inosine ribohydrolase | H2O + Inosine <-> D-Ribose + HYXN | cytosol | 3.2.2.1, 3.2.2.2, 3.2.2.8 | - | -
rxn00927: Adenosine ribohydrolase | H2O + Adenosine <-> D-Ribose + Adenine | cytosol | 3.2.2.1, 3.2.2.7, 3.2.2.8 | - | -
rxn01226: Guanosine ribohydrolase | H2O + Guanosine <-> D-Ribose + Guanine | cytosol | 3.2.2.1, 3.2.2.8 | - | -
rxn01545: Xanthosine ribohydrolase | H2O + Xanthosine <-> D-Ribose + XAN | cytosol | 3.2.2.1, 3.2.2.8 | - | -
rxn01297: Xanthine:NAD+ oxidoreductase | H2O + NAD + HYXN <-> NADH + H+ + XAN | cytosol | 1.17.1.4, 1.1.1.204 | - | -
rxn01522: xanthine:NAD+ oxidoreductase | H2O + NAD + XAN -> NADH + H+ + Urate | cytosol | 1.17.1.4, 1.1.1.204 | - | -
rxn01544: XMP:pyrophosphate phosphoribosyltransferase | PRPP + XAN -> PPi + XMP | cytosol | 2.4.2.22, 2.4.2.8 | - | -
rxn00834: IMP:NAD+ oxidoreductase | H2O + NAD + IMP <-> NADH + H+ + XMP | cytosol | 1.1.1.205 | - | -
rxn00916: Xanthosine-5'-phosphate:ammonia ligase (AMP-forming) | ATP + NH3 + XMP <-> PPi + AMP + H+ + GMP | cytosol | 6.3.4.1, 6.3.5.2 | - | -
rxn00239: ATP:(d)GMP phosphotransferase | ATP + GMP <-> ADP + GDP | cytosol | 2.7.4.8 | - | -
rxn00913: Guanosine 5'-monophosphate phosphohydrolase | H2O + GMP -> Phosphate + H+ + Guanosine | cytosol | 3.1.3.5, 3.1.3.5 | - | -
rxn01548: guanosine:orthophosphate ribosyltransferase | Phosphate + H+ + Guanosine <-> Guanine + Ribose 1-phosphate | cytosol | 2.4.2.1, 2.4.2.15 | - | -
rxn00915: GMP:pyrophosphate phosphoribosyltransferase | PRPP + Guanine -> PPi + GMP | cytosol | 2.4.2.7, 2.4.2.8, 2.4.2.22 | - | -
rxn01225: Guanine aminohydrolase | H2O + H+ + Guanine -> NH3 + XAN | cytosol | 3.5.4.3 | - | -
rxn01649: Xanthosine:orthophosphate ribosyltransferase | Phosphate + H+ + Xanthosine <-> XAN + Ribose 1-phosphate | cytosol | 2.4.2.1 | - | -
rxn01138: Adenosine:orthophosphate ribosyltransferase | Phosphate + H+ + Adenosine <-> Adenine + Ribose 1-phosphate | cytosol | 2.4.2.1 | - | -
rxn01859: Deoxyadenosine:orthophosphate ribosyltransferase | Phosphate + H+ + Deoxyadenosine <-> Adenine + deoxyribose-1-phosphate | cytosol | 2.4.2.1, 2.4.2.4 | - | -
rxn01446: Deoxyguanosine:orthophosphate ribosyltransferase | Phosphate + H+ + Deoxyguanosine <-> Guanine + deoxyribose-1-phosphate | cytosol | 2.4.2.1, 2.4.2.4 | - | -
rxn01985: Deoxyinosine:orthophosphate ribosyltransferase | Phosphate + H+ + Deoxyinosine <-> HYXN + deoxyribose-1-phosphate | cytosol | 2.4.2.1, 2.4.2.4 | - | -
rxn01358: inosine:orthophosphate ribosyltransferase | Phosphate + H+ + Inosine <-> HYXN + Ribose 1-phosphate | cytosol | 2.4.2.1, 2.4.2.15 | - | -
rxn00917: Xanthosine-5'-phosphate:L-glutamine amido-ligase (AMP-forming) | H2O + ATP + L-Glutamine + XMP -> PPi + AMP + L-Glutamate + H+ + GMP | cytosol | 6.3.5.2 | - | -
rxn01961: Xanthosine 5'-phosphate phosphohydrolase | H2O + XMP -> Phosphate + H+ + Xanthosine | cytosol | 3.1.3.5, 3.1.3.5 | - | -
rxn00832: IMP 1,2-hydrolase (decyclizing) | H2O + IMP <-> FAICAR | cytosol | 3.5.4.10 | - | -
rxn00838: IMP:L-aspartate ligase (GDP-forming) | GTP + L-Aspartate + IMP <-> Phosphate + GDP + 2 H+ + Adenylosuccinate | cytosol | 6.3.4.4 | - | -
rxn00800: N6-(1,2-Dicarboxyethyl)AMP AMP-lyase | Adenylosuccinate <-> AMP + Fumarate | cytosol | 4.3.2.2 | - | -
rxn03136: 1-(5'-Phosphoribosyl)-5-amino-4-(N-succinocarboxamide)-imidazole | SAICAR <-> Fumarate + AICAR | cytosol | 4.3.2.2 | - | -
rxn03137: 10-Formyltetrahydrofolate:5'-phosphoribosyl-5-amino-4- | 10-Formyltetrahydrofolate + AICAR -> Tetrahydrofolate + FAICAR | cytosol | 2.1.2.3 | - | -
rxn00132: Adenosine 5'-monophosphate phosphohydrolase | H2O + AMP -> Phosphate + H+ + Adenosine | cytosol | 3.1.3.5, 3.1.3.5 | - | -
rxn01137: Adenosine aminohydrolase | H2O + H+ + Adenosine -> NH3 + Inosine | cytosol | 3.5.4.4 | - | -
rxn00301: Guanosine 5'-triphosphate pyrophosphohydrolase | H2O + GTP -> PPi + GMP | cytosol | 3.6.1.8, 3.6.1.19 | - | -
rxn00303: ATP:GTP 3'-pyrophosphotransferase | ATP + GTP -> AMP + Guanosine 5'-triphosphate,3'-diphosphate | cytosol | 2.7.6.5 | - | -
rxn02449: Guanosine 3'-diphosphate 5'-triphosphate 5'-phosphohydrolase | H2O + Guanosine 5'-triphosphate,3'-diphosphate -> Phosphate + H+ + Guanosine 3',5'-bis(diphosphate) | cytosol | 3.6.1.11, 3.6.1.40 | - | -
rxn00242: Guanosine-3',5'-bis(diphosphate) 3'-pyrophosphohydrolase | H2O + Guanosine 3',5'-bis(diphosphate) -> PPi + GDP | cytosol | 3.1.7.2 | - | -
rxn00304: GTP:pyruvate O2-phosphotransferase | GDP + Phosphoenolpyruvate -> Pyruvate + GTP | cytosol | 2.7.1.40 | - | -
rxn00307: GTP pyrophosphate-lyase (cyclizing) | GTP -> PPi + cGMP | cytosol | 4.6.1.1, 4.6.1.2 | - | -
rxn00361: ATP:adenylylsulfate 3'-phosphotransferase | ATP + APS -> ADP + 3-phosphoadenylylsulfate | cytosol | 2.7.1.25 | - | -
rxn00514: Inosine 5'-triphosphate pyrophosphohydrolase | H2O + ITP -> PPi + IMP | cytosol | 3.6.1.8, 3.6.1.19 | - | -
rxn00775: ADPribose ribophosphohydrolase | H2O + ADPribose -> AMP + ribose-5-phosphate | cytosol | 3.6.1.13 | - | -
rxn00790: 5-Phosphoribosylamine:pyrophosphate phosphoribosyltransferase | H2O + L-Glutamine + PRPP -> PPi + L-Glutamate + 5-Phosphoribosylamine | cytosol | 2.4.2.14 | - | -
rxn02895: 5-Phospho-D-ribosylamine:glycine ligase (ADP-forming) | ATP + Glycine + 5-Phosphoribosylamine -> ADP + Phosphate + H+ + GAR | cytosol | 6.3.4.13 | - | -
rxn03004: 10-Formyltetrahydrofolate:5'-phosphoribosylglycinamide | 10-Formyltetrahydrofolate + GAR -> H+ + Tetrahydrofolate + N-Formyl-GAR | cytosol | 2.1.2.2 | - | -
rxn03084: 5'-Phosphoribosylformylglycinamide:L-glutamine amido-ligase | H2O + ATP + L-Glutamine + N-Formyl-GAR -> ADP + Phosphate + L-Glutamate + H+ + 5'-Phosphoribosylformylglycinamidine | cytosol | 6.3.5.3 | - | -
rxn02937: 2-(Formamido)-N1-(5-phosphoribosyl)acetamidine cyclo-ligase | ATP + 5'-Phosphoribosylformylglycinamidine <-> ADP + Phosphate + H+ + AIR | cytosol | 6.3.3.1 | - | -
rxn02938: 1-(5-Phospho-D-ribosyl)-5-amino-4-imidazolecarboxylate carboxy-lyase | H+ + 5'-Phosphoribosyl-4-carboxy-5-aminoimidazole <-> CO2 + AIR | cytosol | 4.1.1.21 | - | -
rxn01184: APS:ATP adenylyltransferase | ATP + APS -> Sulfate + H+ + AppppA | cytosol | 2.7.7.53 | - | -
rxn00096: ADP:ATP adenylyltransferase | Phosphate + H+ + AppppA -> ATP + ADP | cytosol | 2.7.7.53 | - | -
rxn01858: Deoxyadenosine aminohydrolase | H2O + H+ + Deoxyadenosine -> NH3 + Deoxyinosine | cytosol | 3.5.4.4 | - | -
rxn01962: XTP pyrophosphohydrolase | H2O + XTP -> PPi + XMP | cytosol | 3.6.1.19 | - | -
rxn02518: 2'-Deoxyinosine-5'-triphosphate pyrophosphohydrolase | H2O + dITP -> PPi + dIMP | cytosol | 3.6.1.19 | - | -
rxn02521: 2',3'-Cyclic AMP 3'-nucleotidohydrolase | H2O + 2',3'-Cyclic AMP -> 3'-AMP | cytosol | 3.1.4.16 | - | -
rxn01139: 3'-Adenosine monophosphate phosphohydrolase | H2O + 3'-AMP -> Phosphate + H+ + Adenosine | cytosol | 3.1.3.6 | - | -
rxn03147: 1-(5-Phosphoribosyl)-5-amino-4-carboxyimidazole:L-aspartate ligase | ATP + L-Aspartate + 5'-Phosphoribosyl-4-carboxy-5-aminoimidazole -> ADP + Phosphate + 2 H+ + SAICAR | cytosol | 6.3.2.6 | - | -
rxn03483: 2',3'-Cyclic GMP 3'-nucleotidohydrolase | H2O + 2',3'-Cyclic GMP -> Gp | cytosol | 3.1.4.16 | - | -
rxn01549: Guanosine 3'-phosphate phosphohydrolase | H2O + Gp -> Phosphate + H+ + Guanosine | cytosol | 3.1.3.6 | - | -
rxn05115: 5-carboxyamino-1-(5-phospho-D-ribosyl)imidazole carboxymutase | 5'-Phosphoribosyl-4-carboxy-5-aminoimidazole -> H+ + 5-phosphoribosyl-5-carboxyaminoimidazole | cytosol | 5.4.99.18 | - | -
rxn05233: Ribonucleotide reductase: GDP | GDP + trdrd -> H2O + dGDP + trdox | cytosol | 1.17.4.1 | - | -
rxn01354: dATP:pyruvate O2-phosphotransferase | Phosphoenolpyruvate + dGDP -> Pyruvate + dGTP | cytosol | 2.7.1.40 | - | -
rxn01351: 2'-Deoxyguanosine 5'-triphosphate pyrophosphohydrolase | H2O + dGTP -> PPi + dGMP | cytosol | 3.6.1.19 | - | -
rxn01445: 2'-Deoxyguanosine 5'-monophosphate phosphohydrolase | H2O + dGMP -> Phosphate + H+ + Deoxyguanosine | cytosol | 3.1.3.5, 3.1.3.5 | - | -
rxn01352: dGTP triphosphohydrolase | H+ + Deoxyguanosine + Triphosphate -> H2O + dGTP | cytosol | 3.1.5.1 | - | -
rxn01509: ATP:(d)GMP phosphotransferase | ATP + dGMP <-> ADP + dGDP | cytosol | 2.7.4.12, 2.7.4.8 | - | -
rxn05234: Ribonucleotide reductase: GTP | GTP + trdrd -> H2O + dGTP + trdox | cytosol | 1.17.4.2 | - | -